AGORA2 Pseudomonas oleovorans MOIL14HWK12: Histidine metabolism
Organism: Pseudomonas oleovorans MOIL14HWK12
18 reactions and 28 genes.
Reactions are grouped by the subsystem they have in other AGORA2 strains.

1. ATP phosphoribosyltransferase (ATPPRT), EC 2.4.2.17
   ATP + 5-Phospho-alpha-D-ribose 1-diphosphate -> Diphosphate + 1-(5-Phosphoribosyl)-ATP  (cytoplasm)
   Genes: g.206609.CDS.2383 or (unknown gene and g.206609.CDS.3748)
   MetaNetX MNXR68424

2. phosphoribosyl-ATP pyrophosphatase (PRATPP), EC 3.6.1.31
   H2O + 1-(5-Phosphoribosyl)-ATP -> H+ + Diphosphate + 1-(5-Phosphoribosyl)-AMP  (cytoplasm)
   Genes: g.206609.CDS.3802 and g.206609.CDS.3339
   MetaNetX MNXR4426

3. phosphoribosyl-AMP cyclohydrolase (PRAMPC), EC 3.5.4.19
   H2O + 1-(5-Phosphoribosyl)-AMP -> 1-(5-Phosphoribosyl)-5-[(5-phosphoribosylamino)methylideneamino]imidazole-4-carboxamide  (cytoplasm)
   Genes: (g.206609.CDS.3339 and g.206609.CDS.3802) or g.206609.CDS.2489
   MetaNetX MNXR4424

4. 1-(5-phosphoribosyl)-5-[(5-phosphoribosylamino)methylideneamino)imidazole-4-carboxamide isomerase (PRMICI), EC 5.3.1.16
   1-(5-Phosphoribosyl)-5-[(5-phosphoribosylamino)methylideneamino]imidazole-4-carboxamide <-> 5-[(5-phospho-1-deoxyribulos-1-ylamino)methylideneamino]-1-(5-phosphoribosyl)imidazole-4-carboxamide  (cytoplasm)
   Genes: g.206609.CDS.1077
   MetaNetX MNXR4439

5. Imidazole-glycerol-3-phosphate synthase (IG3PS), EC 2.4.2.-
   L-glutamine + 5-[(5-phospho-1-deoxyribulos-1-ylamino)methylideneamino]-1-(5-phosphoribosyl)imidazole-4-carboxamide -> 5-Amino-1-(5-Phospho-D-ribosyl)imidazole-4-carboxamide + D-erythro-1-(Imidazol-4-yl)glycerol 3-phosphate + L-glutamate + H+  (cytoplasm)
   Genes: g.206609.CDS.1562 and g.206609.CDS.987
   MetaNetX MNXR31741

6. imidazoleglycerol-phosphate dehydratase (IGPDH), EC 4.2.1.19
   D-erythro-1-(Imidazol-4-yl)glycerol 3-phosphate -> H2O + 3-(Imidazol-4-yl)-2-oxopropyl phosphate  (cytoplasm)
   Genes: g.206609.CDS.1523
   MetaNetX MNXR3090

7. Histidinol-phosphate aminotransferase (EC 2.6.1.9) (HSTPTr)
   2-Oxoglutarate + L-Histidinol phosphate <-> L-glutamate + 3-(Imidazol-4-yl)-2-oxopropyl phosphate  (cytoplasm)
   Genes: g.206609.CDS.476 and g.206609.CDS.2484
   MetaNetX MNXR31722

8. histidinol-phosphatase (HISTP), EC 3.1.3.15
   H2O + L-Histidinol phosphate -> L-Histidinol + phosphate  (cytoplasm)
   Genes: g.206609.CDS.2260
   MetaNetX MNXR2969

9. histidinol dehydrogenase (HISTD), EC 1.1.1.23
   H2O + L-Histidinol + 2 NAD+ -> 3 H+ + L-histidine + 2 NADH  (cytoplasm)
   Genes: g.206609.CDS.2354
   MetaNetX MNXR2968

10. Histidase (HISD), EC 4.3.1.3
   L-histidine -> Ammonium + Urocanate  (cytoplasm)
   Genes: g.206609.CDS.2443
   MetaNetX MNXR83116

11. Urocanase (URCN), EC 4.2.1.49
   H2O + Urocanate -> 4-Imidazolone-5-propanoate  (cytoplasm)
   Genes: g.206609.CDS.2755 or g.206609.CDS.4418
   KEGG R02914; MetaNetX MNXR105150

12. Imidazolonepropionase (IZPN), EC 3.5.2.7
   4-Imidazolone-5-propanoate + H2O -> N-Formimidoyl-L-glutamate + H+  (cytoplasm)
   Genes: g.206609.CDS.2074
   Rhea 23663; KEGG R02288; MetaNetX MNXR100896

13. formimidoylglutamase (FGLU), EC 3.5.3.8
   N-Formimidoyl-L-glutamate + H2O + H+ -> Formamide + L-glutamate  (cytoplasm)
   Genes: g.206609.CDS.2180 or g.206609.CDS.3921
   MetaNetX MNXR33152

14. Histidine Decarboxylase (HISDC), EC 4.1.1.22, 4.1.1.28
   H+ + L-histidine -> CO2 + Histamine  (cytoplasm)
   Genes: g.206609.CDS.3629
   Rhea 20843; KEGG R01167; MetaNetX MNXR100581

15. L-histidinol:NAD+ oxidoreductase (HISTDOX)
   L-Histidinol + NAD+ <-> H+ + L-Histidinal + NADH  (cytoplasm)
   Genes: g.206609.CDS.2354 or g.206609.CDS.2354
   MetaNetX MNXR58251

16. L-histidinal:NAD+ oxidoreductase (HISTLOX)
   H2O + L-Histidinal + NAD+ -> 2 H+ + L-histidine + NADH  (cytoplasm)
   Genes: g.206609.CDS.2354 or g.206609.CDS.2354
   MetaNetX MNXR59227

17. Imidazole Acetaldeyde Dehydrogenase (IMACTD), EC 1.2.1.3
   H2O + imidazole-4-acetaldehyde + NAD+ -> 2 H+ + imidazol-4-ylacetate + NADH  (cytoplasm)
   Genes: g.206609.CDS.1724 or g.206609.CDS.3171 or g.206609.CDS.3185 or g.206609.CDS.1650 or g.206609.CDS.2476 or g.206609.CDS.1847 or g.206609.CDS.1838
   Rhea 31062; KEGG R04065; MetaNetX MNXR95745

18. iad[c] amidohydrolase (INHINDH), EC 3.5.1.4
   H2O + Indole-3-acetamide -> indole-3-acetate + Ammonium  (cytoplasm)
   Genes: g.206609.CDS.2713
   MetaNetX MNXR81679